A KEGG organism pathway
Organism: Paracoccus jeotgali (Prokaryotes > Bacteria > Alphaproteobacteria > Paracoccus)
Genes are placed on KEGG's reference pathway by orthology. The organism may not use every step.

Reaction sequence 1 (genes listed for only part of it)
Step 1: L-Glutamate => 4-Aminobutanoate. Reaction R00261. No gene is listed for this step.
Step 2: 4-Aminobutanoate <=> Succinate semialdehyde. 4-Aminobutanoate + 2-Oxoglutarate <=> Succinate semialdehyde + L-Glutamate (R01648, EC 2.6.1.19). Catalysed by 4-aminobutyrate aminotransferase: gabT (CYR75_13740). Alternatively: 4-Aminobutanoate + Pyruvate <=> Succinate semialdehyde + L-Alanine (R10178, EC 2.6.1.96). Catalysed by 4-aminobutyrate---pyruvate transaminase: CYR75_06990.
Step 3: Succinate semialdehyde => Succinate. Succinate semialdehyde + NAD+ + H2O <=> Succinate + NADH + H+ (R00713, EC 1.2.1.16). Catalysed by succinate-semialdehyde dehydrogenase / glutarate-semialdehyde dehydrogenase: gabD (CYR75_08335). Alternatively: Succinate semialdehyde + NADP+ + H2O <=> Succinate + NADPH + H+ (R00714, EC 1.2.1.16, 1.2.1.79). Catalysed by succinate-semialdehyde dehydrogenase / glutarate-semialdehyde dehydrogenase: gabD.

Further reactions
- L-Glutamate <=> Ammonia + 2-Oxoglutarate. L-Glutamate + NAD+ + H2O <=> 2-Oxoglutarate + Ammonia + NADH + H+ (R00243, EC 1.4.1.3). Catalysed by glutamate dehydrogenase (NAD(P)+): CYR75_09640.
- L-Glutamate <=> Ammonia + 2-Oxoglutarate. L-Glutamate + NADP+ + H2O <=> 2-Oxoglutarate + Ammonia + NADPH + H+ (R00248, EC 1.4.1.13, 1.4.1.3, 1.4.1.4). Catalysed by glutamate dehydrogenase (NAD(P)+): CYR75_09640; glutamate dehydrogenase (NADP+): CYR75_10615; glutamate synthase (NADPH) large chain: CYR75_15305; glutamate synthase (NADPH) small chain: CYR75_15310.
- L-Glutamine + 2-Oxoglutarate => L-Glutamate. 2 L-Glutamate + NADP+ <=> L-Glutamine + 2-Oxoglutarate + NADPH + H+ (R00114, EC 1.4.1.13). Catalysed by glutamate synthase (NADPH) large chain: CYR75_15305; glutamate synthase (NADPH) small chain: CYR75_15310.
- L-Glutamate => L-Glutamine. ATP + L-Glutamate + Ammonia <=> ADP + Orthophosphate + L-Glutamine (R00253, EC 6.3.1.2). Catalysed by glutamine synthetase: CYR75_09755, CYR75_09785, glnA (CYR75_10675), glnA (CYR75_15300).
- L-Glutamine => Ammonia + L-Glutamate. L-Glutamine + H2O <=> L-Glutamate + Ammonia (R00256, EC 3.5.1.2, 6.3.5.5). Catalysed by carbamoyl-phosphate synthase large subunit: CYR75_10745; carbamoyl-phosphate synthase small subunit: CYR75_09440; phosphoribosylformylglycinamidine synthase subunit PurQ / glutaminase: CYR75_11565.
- L-Glutamine => Carbamoyl phosphate. 2 ATP + L-Glutamine + HCO3- + H2O <=> 2 ADP + Orthophosphate + L-Glutamate + Carbamoyl phosphate (R00575, EC 6.3.5.5). Catalysed by carbamoyl-phosphate synthase large subunit: CYR75_10745; carbamoyl-phosphate synthase small subunit: CYR75_09440.
- L-Glutamine => D-Glucosamine 6-phosphate. L-Glutamine + D-Fructose 6-phosphate <=> L-Glutamate + D-Glucosamine 6-phosphate (R00768, EC 2.6.1.16). Catalysed by glutamine---fructose-6-phosphate transaminase (isomerizing): glmS (CYR75_10830).
- L-Glutamine => 5-Phosphoribosylamine. 5-Phosphoribosylamine + Diphosphate + L-Glutamate <=> L-Glutamine + 5-Phospho-alpha-D-ribose 1-diphosphate + H2O (R01072, EC 2.4.2.14). Catalysed by amidophosphoribosyltransferase: CYR75_01030.
- (S)-1-Pyrroline-5-carboxylate <=> L-Glutamate. (S)-1-Pyrroline-5-carboxylate + NAD+ + 2 H2O <=> L-Glutamate + NADH + H+ (R00707, EC 1.2.1.88). Catalysed by RHH-type transcriptional regulator, proline utilization regulon repressor / proline dehydrogenase / delta 1-pyrroline-5-carboxylate dehydrogenase: CYR75_12365.
- (S)-1-Pyrroline-5-carboxylate <=> L-Glutamate. (S)-1-Pyrroline-5-carboxylate + NADP+ + 2 H2O <=> L-Glutamate + NADPH + H+ (R00708, EC 1.2.1.88). Catalysed by RHH-type transcriptional regulator, proline utilization regulon repressor / proline dehydrogenase / delta 1-pyrroline-5-carboxylate dehydrogenase: CYR75_12365.
- L-Alanine => Pyruvate. L-Alanine + Glyoxylate <=> Pyruvate + Glycine (R00369, EC 2.6.1.44). Catalysed by alanine-glyoxylate transaminase / serine-glyoxylate transaminase / serine-pyruvate transaminase: CYR75_05580.
- L-Aspartate <=> Oxaloacetate. L-Aspartate + 2-Oxoglutarate <=> Oxaloacetate + L-Glutamate (R00355, EC 2.6.1.1). Catalysed by aspartate aminotransferase: CYR75_02630; aspartate aminotransferase: CYR75_03965.
- L-Aspartate => N6-(1,2-Dicarboxyethyl)-AMP. GTP + IMP + L-Aspartate <=> GDP + Orthophosphate + N6-(1,2-Dicarboxyethyl)-AMP (R01135, EC 6.3.4.4). Catalysed by adenylosuccinate synthase: CYR75_07875.
- N6-(1,2-Dicarboxyethyl)-AMP => Fumarate. N6-(1,2-Dicarboxyethyl)-AMP <=> Fumarate + AMP (R01083, EC 4.3.2.2). Catalysed by adenylosuccinate lyase: CYR75_08970.
- L-Aspartate => N-Carbamoyl-L-aspartate. Carbamoyl phosphate + L-Aspartate <=> Orthophosphate + N-Carbamoyl-L-aspartate (R01397, EC 2.1.3.2). Catalysed by aspartate carbamoyltransferase catalytic subunit: pyrB (CYR75_01500).
- L-Aspartate => N-(L-Arginino)succinate. ATP + L-Citrulline + L-Aspartate <=> AMP + Diphosphate + N-(L-Arginino)succinate (R01954, EC 6.3.4.5). Catalysed by argininosuccinate synthase: CYR75_11400.
- N-(L-Arginino)succinate => Fumarate. N-(L-Arginino)succinate <=> Fumarate + L-Arginine (R01086, EC 4.3.2.1). Catalysed by argininosuccinate lyase: argH (CYR75_01580).

This pathway is Alanine, aspartate and glutamate metabolism - Paracoccus jeotgali.
KEGG pathway paru00250
Class: Metabolism > Amino acid metabolism
